One subsystem of ecModel_batch (Yeast-Species-GEMs, ec_Zygosaccharomyces_rouxii_GEM), a genome-scale metabolic model of Zygosaccharomyces rouxii: 125 reactions and 15 genes.

- 3-oxooctadecanoyl-CoA + CoA -> acetyl-CoA + palmitoyl-CoA in the peroxisome. acetyl-CoA C-acyltransferase (palmitoyl-CoA) (EC 2.3.1.16), encoded by C5DSG5_ZYGRC.
- oxygen + palmitoyl-CoA -> hexadec-2-enoyl-CoA + hydrogen peroxide in the peroxisome. acyl-CoA oxidase (hexadecanoyl-CoA) (EC 1.3.3.6), encoded by C5E4S2_ZYGRC.
- AMP + diphosphate + palmitoyl-CoA -> ATP + CoA + palmitate in the peroxisome. fatty-acid--CoA ligase (hexadecanoate) (reversible) (EC 6.2.1.3), encoded by C5DWJ0_ZYGRC.
- ATP + CoA + palmitate -> AMP + diphosphate + palmitoyl-CoA in the peroxisome. fatty-acid--CoA ligase (hexadecanoate) (EC 6.2.1.3), encoded by C5DWJ0_ZYGRC.
- 3-oxohexacosanoyl-CoA + CoA -> acetyl-CoA + tetracosanoyl-CoA in the peroxisome. acetyl-CoA C-acyltransferase (tetracosanoyl-CoA) (EC 2.3.1.16), encoded by C5DSG5_ZYGRC.
- oxygen + tetracosanoyl-CoA -> hydrogen peroxide + trans-tetracos-2-enoyl-CoA in the peroxisome. acyl-CoA oxidase (tetracosanoyl-CoA) (EC 1.3.3.6), encoded by C5E4S2_ZYGRC.
- 3-oxopalmitoyl-CoA + CoA -> acetyl-CoA + myristoyl-CoA in the peroxisome. acetyl-CoA C-acyltransferase (myristoyl-CoA) (EC 2.3.1.16), encoded by C5DSG5_ZYGRC.
- myristoyl-CoA + oxygen -> hydrogen peroxide + trans-tetradec-2-enoyl-CoA in the peroxisome. acyl-CoA oxidase (tetradecanoyl-CoA) (EC 1.3.3.6), encoded by C5E4S2_ZYGRC.
- AMP + diphosphate + myristoyl-CoA -> ATP + CoA + myristate in the peroxisome. fatty-acid--CoA ligase (tetradecanoate) (reversible) (EC 6.2.1.3), encoded by C5DWJ0_ZYGRC.
- ATP + CoA + myristate -> AMP + diphosphate + myristoyl-CoA in the peroxisome. fatty-acid--CoA ligase (tetradecanoate) (EC 6.2.1.3), encoded by C5DWJ0_ZYGRC.
- 3-oxotetradecanoyl-CoA + CoA -> acetyl-CoA + lauroyl-CoA in the peroxisome. acetyl-CoA C-acyltransferase (lauroyl-CoA) (EC 2.3.1.16), encoded by C5DSG5_ZYGRC.
- lauroyl-CoA + oxygen -> hydrogen peroxide + trans-dodec-2-enoyl-CoA in the peroxisome. acyl-CoA oxidase (dodecanoyl-CoA) (EC 1.3.3.6), encoded by C5E4S2_ZYGRC.
- AMP + diphosphate + lauroyl-CoA -> ATP + CoA + laurate in the peroxisome. fatty-acid--CoA ligase (dodecanoate) (reversible) (EC 6.2.1.3), encoded by C5DWJ0_ZYGRC.
- ATP + CoA + laurate -> AMP + diphosphate + lauroyl-CoA in the peroxisome. fatty-acid--CoA ligase (dodecanoate) (EC 6.2.1.3), encoded by C5DWJ0_ZYGRC.
- 3-oxodecanoyl-CoA + CoA -> acetyl-CoA + octanoyl-CoA in the peroxisome. acetyl-CoA C-acyltransferase (octanoyl-CoA) (EC 2.3.1.16), encoded by C5DSG5_ZYGRC.
- octanoyl-CoA + oxygen -> hydrogen peroxide + trans-oct-2-enoyl-CoA in the peroxisome. acyl-CoA oxidase (octanoyl-CoA) (EC 1.3.3.6), encoded by C5E4S2_ZYGRC.
- AMP + diphosphate + octanoyl-CoA -> ATP + CoA + octanoate in the peroxisome. fatty-acid--CoA ligase (octanoate) (reversible) (EC 6.2.1.3), encoded by C5DWJ0_ZYGRC.
- ATP + CoA + octanoate -> AMP + diphosphate + octanoyl-CoA in the peroxisome. fatty-acid--CoA ligase (octanoate) (EC 6.2.1.3), encoded by C5DWJ0_ZYGRC.
- 3-oxolauroyl-CoA + CoA -> acetyl-CoA + decanoyl-CoA in the peroxisome. acetyl-CoA C-acyltransferase (decanoyl-CoA) (EC 2.3.1.16), encoded by C5DSG5_ZYGRC.
- decanoyl-CoA + oxygen -> hydrogen peroxide + trans-dec-2-enoyl-CoA in the peroxisome. acyl-CoA oxidase (decanoyl-CoA) (EC 1.3.3.6), encoded by C5E4S2_ZYGRC.
- AMP + decanoyl-CoA + diphosphate -> ATP + CoA + decanoate in the peroxisome. fatty-acid--CoA ligase (decanoate) (reversible) (EC 6.2.1.3), encoded by C5DWJ0_ZYGRC.
- ATP + CoA + decanoate -> AMP + decanoyl-CoA + diphosphate in the peroxisome. fatty-acid--CoA ligase (decanoate) (EC 6.2.1.3), encoded by C5DWJ0_ZYGRC.
- hexacosanoyl-CoA + oxygen -> hydrogen peroxide + trans-hexacos-2-enoyl-CoA in the peroxisome. acyl-CoA oxidase (hexacosanoyl-CoA) (EC 1.3.3.6), encoded by C5E4S2_ZYGRC.
- H+ + NADPH + acetoacetyl-ACP -> NADP(+) + 3-hydroxybutanoyl-ACP in the mitochondrion. 3-oxoacyl-ACP reductase (3-hydroxybutanoyl-ACP) (EC 1.1.1.100), encoded by C5E4J9_ZYGRC.
- H+ + NADPH + 3-oxo-hexanoyl-ACP -> NADP(+) + 3-hydroxyhexanoyl-ACP in the mitochondrion. 3-oxoacyl-ACP reductase (3-hydroxyhexanoyl-ACP) (EC 1.1.1.100), encoded by C5E4J9_ZYGRC.
- H+ + NADPH + 3-oxo-octanoyl-ACP -> NADP(+) + 3-hydroxyoctanoyl-ACP in the mitochondrion. 3-oxoacyl-ACP reductase (3-hydroxyoctanoyl-ACP) (EC 1.1.1.100), encoded by C5E4J9_ZYGRC.
- H+ + NADPH + trans-but-2-enoyl-ACP -> NADP(+) + butanoyl-ACP in the mitochondrion. enoyl-ACP reductase (butanoyl-ACP) (EC 1.3.1.104), encoded by C5DPJ7_ZYGRC.
- H+ + NADPH + trans-hex-2-enoyl-ACP -> NADP(+) + hexanoyl-ACP in the mitochondrion. enoyl-ACP reductase (hexanoyl-ACP) (EC 1.3.1.104), encoded by C5DPJ7_ZYGRC.
- H+ + NADPH + trans-oct-2-enoyl-ACP -> NADP(+) + octanoyl-ACP in the mitochondrion. enoyl-ACP reductase (octanoyl-ACP) (EC 1.3.1.104), encoded by C5DPJ7_ZYGRC.
- CoA + acetoacetyl-CoA -> 2 acetyl-CoA in the peroxisome. acetyl-CoA C-acyltransferase (acetyl-CoA) (EC 2.3.1.16), encoded by C5DSG5_ZYGRC.
- CoA + 3-oxohexanoyl-CoA -> acetyl-CoA + butanoyl-CoA in the peroxisome. acetyl-CoA C-acyltransferase (butanoyl-CoA) (EC 2.3.1.16), encoded by C5DSG5_ZYGRC.
- oxygen + butanoyl-CoA -> hydrogen peroxide + but-2-enoyl-CoA in the peroxisome. acyl-CoA oxidase (butanoyl-CoA) (EC 1.3.3.6), encoded by C5E4S2_ZYGRC.
- CoA + 3-oxooctanoyl-CoA -> acetyl-CoA + hexanoyl-CoA in the peroxisome. acetyl-CoA C-acyltransferase (hexanoyl-CoA) (EC 2.3.1.16), encoded by C5DSG5_ZYGRC.
- oxygen + hexanoyl-CoA -> hydrogen peroxide + trans-hex-2-enoyl-CoA in the peroxisome. acyl-CoA oxidase (hexanoyl-CoA) (EC 1.3.3.6), encoded by C5E4S2_ZYGRC.
- CoA + 3-oxoicosanoyl-CoA -> acetyl-CoA + stearoyl-CoA in the peroxisome. acetyl-CoA C-acyltransferase (stearoyl-CoA) (EC 2.3.1.16), encoded by C5DSG5_ZYGRC.
- oxygen + stearoyl-CoA -> hydrogen peroxide + trans-octadec-2-enoyl-CoA in the peroxisome. acyl-CoA oxidase (octadecanoyl-CoA) (EC 1.3.3.6), encoded by C5E4S2_ZYGRC.
- AMP + diphosphate + stearoyl-CoA -> ATP + CoA + stearate in the peroxisome. fatty-acid--CoA ligase (octadecanoate), peroxisome (reversible) (EC 6.2.1.3), encoded by C5DWJ0_ZYGRC.
- ATP + CoA + stearate -> AMP + diphosphate + stearoyl-CoA in the peroxisome. fatty-acid--CoA ligase (octadecanoate), peroxisome (EC 6.2.1.3), encoded by C5DWJ0_ZYGRC.
- CoA + 3-oxodocosanoyl-CoA -> acetyl-CoA + icosanoyl-CoA in the peroxisome. acetyl-CoA C-acyltransferase (icosanoyl-CoA) (EC 2.3.1.16), encoded by C5DSG5_ZYGRC.
- oxygen + icosanoyl-CoA -> hydrogen peroxide + trans-icos-2-enoyl-CoA in the peroxisome. acyl-CoA oxidase (icosanoyl-CoA) (EC 1.3.3.6), encoded by C5E4S2_ZYGRC.
- CoA + 3-oxotetracosanoyl-CoA -> acetyl-CoA + docosanoyl-CoA in the peroxisome. acetyl-CoA C-acyltransferase (docosanoyl-CoA) (EC 2.3.1.16), encoded by C5DSG5_ZYGRC.
- oxygen + docosanoyl-CoA -> hydrogen peroxide + trans-docos-2-enoyl-CoA in the peroxisome. acyl-CoA oxidase (docosanoyl-CoA) (EC 1.3.3.6), encoded by C5E4S2_ZYGRC.
- CoA + 3-oxo-cis-hexadec-9-enoyl-CoA -> acetyl-CoA + cis-tetradec-7-enoyl-CoA in the peroxisome. acetyl-CoA C-acyltransferase (cis-tetradec-7-enoyl-CoA) (EC 2.3.1.16), encoded by C5DSG5_ZYGRC.
- oxygen + cis-tetradec-7-enoyl-CoA -> hydrogen peroxide + trans-2,cis-7-tetradecadienoyl-CoA in the peroxisome. acyl-CoA oxidase (cis-tetradec-7-enoyl-CoA) (EC 1.3.3.6), encoded by C5E4S2_ZYGRC.
- CoA + 3-oxo-cis-tetradec-7-enoyl-CoA -> acetyl-CoA + cis-dodec-5-enoyl-CoA in the peroxisome. acetyl-CoA C-acyltransferase (cis-dodec-5-enoyl-CoA) (EC 2.3.1.16), encoded by C5DSG5_ZYGRC.
- oxygen + cis-dodec-5-enoyl-CoA -> hydrogen peroxide + trans-2,cis-5-dodecadienoyl-CoA in the peroxisome. acyl-CoA oxidase (cis-dodec-5-enoyl-CoA) (EC 1.3.3.6), encoded by C5E4S2_ZYGRC.
- CoA + 3-oxo-cis-dodec-5-enoyl-CoA -> acetyl-CoA + cis-dec-3-enoyl-CoA in the peroxisome. acetyl-CoA C-acyltransferase (cis-dec-3-enoyl-CoA) (EC 2.3.1.16), encoded by C5DSG5_ZYGRC.
- CoA + 3-oxo-cis-octadec-9-enoyl-CoA -> acetyl-CoA + cis-hexadec-7-enoyl-CoA in the peroxisome. acetyl-CoA C-acyltransferase (cis-hexadec-7-enoyl-CoA) (EC 2.3.1.16), encoded by C5DSG5_ZYGRC.
- oxygen + cis-hexadec-7-enoyl-CoA -> hydrogen peroxide + trans-2,cis-7-hexadecadienoyl-CoA in the peroxisome. acyl-CoA oxidase (cis-hexadec-7-enoyl-CoA) (EC 1.3.3.6), encoded by C5E4S2_ZYGRC.
- CoA + 3-oxo-cis-hexadec-7-enoyl-CoA -> acetyl-CoA + cis-tetradec-5-enoyl-CoA in the peroxisome. acetyl-CoA C-acyltransferase (cis-tetradec-5-enoyl-CoA) (EC 2.3.1.16), encoded by C5DSG5_ZYGRC.
- oxygen + cis-tetradec-5-enoyl-CoA -> hydrogen peroxide + trans-2,cis-5-tetradecadienoyl-CoA in the peroxisome. acyl-CoA oxidase (cis-tetradec-5-enoyl-CoA) (EC 1.3.3.6), encoded by C5E4S2_ZYGRC.
- CoA + 3-oxo-cis-tetradec-5-enoyl-CoA -> acetyl-CoA + cis-dodec-3-enoyl-CoA in the peroxisome. acetyl-CoA C-acyltransferase (cis-dodec-3-enoyl-CoA) (EC 2.3.1.16), encoded by C5DSG5_ZYGRC.
- 2 acetyl-CoA -> acetoacetyl-CoA + CoA in the cytoplasm. acetyl-CoA C-acetyltransferase (EC 2.3.1.9), encoded by C5DPE5_ZYGRC.
- acetoacetyl-CoA + CoA -> 2 acetyl-CoA in the cytoplasm. acetyl-CoA C-acetyltransferase (reversible) (EC 2.3.1.9), encoded by C5DPE5_ZYGRC.
- acetyl-CoA + ATP + bicarbonate -> ADP + H+ + malonyl-CoA + phosphate in the cytoplasm. acetyl-CoA carboxylase, reaction (EC 6.3.4.14), encoded by C5DXL1_ZYGRC and C5DVR9_ZYGRC.
- acetyl-CoA + 21 H+ + 7 malonyl-CoA + 14 NADPH + 1.9444e-05 prot_C5DS17 + 1.9444e-05 prot_C5E4P6 -> 7 CO2 + 7 CoA + 7 H2O + 14 NADP(+) + palmitoyl-CoA in the cytoplasm. fatty-acyl-CoA synthase (n-C16:0CoA) (No1), encoded by C5DS17_ZYGRC and C5E4P6_ZYGRC.
- acetyl-CoA + 24 H+ + 8 malonyl-CoA + 16 NADPH + 2.2222e-05 prot_C5DS17 + 2.2222e-05 prot_C5E4P6 -> 8 CO2 + 8 CoA + 8 H2O + 16 NADP(+) + stearoyl-CoA in the cytoplasm. fatty-acyl-CoA synthase (n-C18:0CoA) (No1), encoded by C5DS17_ZYGRC and C5E4P6_ZYGRC.
- 2 acetyl-CoA -> acetoacetyl-CoA + CoA in the mitochondrion. acetyl-CoA C-acetyltransferase (EC 2.3.1.9), encoded by C5DPE5_ZYGRC.
- acetoacetyl-CoA + CoA -> 2 acetyl-CoA in the mitochondrion. acetyl-CoA C-acetyltransferase (reversible) (EC 2.3.1.9), encoded by C5DPE5_ZYGRC.
- acetyl-CoA + ATP + bicarbonate -> ADP + H+ + malonyl-CoA + phosphate in the mitochondrion. acetyl-Coa carboxylase (EC 6.3.4.14, 6.4.1.2), encoded by C5DVR9_ZYGRC.
- H+ + NADPH + trans-tetradec-2-enoyl-CoA -> myristoyl-CoA + NADP(+) in the endoplasmic reticulum membrane. trans-2-enoyl-CoA reductase (n-C14:0CoA) (EC 1.3.1.93), encoded by C5DPP5_ZYGRC.
- myristoyl-CoA + AMP + diphosphate -> CoA + ATP + myristate in the endoplasmic reticulum membrane. fatty-acid--CoA ligase (tetradecanoate), ER membrane (reversible) (EC 6.2.1.3), encoded by C5DYF9_ZYGRC.
- CoA + ATP + myristate -> myristoyl-CoA + AMP + diphosphate in the endoplasmic reticulum membrane. fatty-acid--CoA ligase (tetradecanoate), ER membrane (EC 6.2.1.3), encoded by C5DYF9_ZYGRC.
- H+ + NADPH + trans-hexadec-2-enoyl-CoA -> palmitoyl-CoA + NADP(+) in the endoplasmic reticulum membrane. trans-2-enoyl-CoA reductase (n-C16:0CoA) (EC 1.3.1.93), encoded by C5DPP5_ZYGRC.
- palmitoyl-CoA + AMP + diphosphate -> CoA + ATP + palmitate in the endoplasmic reticulum membrane. fatty-acid--CoA ligase (hexadecanoate), ER membrane (reversible) (EC 6.2.1.3), encoded by C5DYF9_ZYGRC.
- CoA + ATP + palmitate -> palmitoyl-CoA + AMP + diphosphate in the endoplasmic reticulum membrane. fatty-acid--CoA ligase (hexadecanoate), ER membrane (EC 6.2.1.3), encoded by C5DYF9_ZYGRC.
- H+ [endoplasmic reticulum membrane] + palmitoyl-CoA [endoplasmic reticulum membrane] + oxygen [endoplasmic reticulum membrane] + NADH [endoplasmic reticulum membrane] + 0.00055556 prot_C5DT32 [cytoplasm] -> 2 H2O [endoplasmic reticulum membrane] + palmitoleoyl-CoA(4-) [endoplasmic reticulum membrane] + NAD [endoplasmic reticulum membrane]. palmitoyl-CoA desaturase (n-C16:0CoA -> n-C16:1CoA), ER membrane (No1), encoded by C5DT32_ZYGRC.
- palmitoleoyl-CoA(4-) + AMP + diphosphate -> CoA + ATP + palmitoleate in the endoplasmic reticulum membrane. fatty-acid--CoA ligase (hexadecenoate), ER membrane (reversible) (EC 6.2.1.3), encoded by C5DYF9_ZYGRC.
- CoA + ATP + palmitoleate -> palmitoleoyl-CoA(4-) + AMP + diphosphate in the endoplasmic reticulum membrane. fatty-acid--CoA ligase (hexadecenoate), ER membrane (EC 6.2.1.3), encoded by C5DYF9_ZYGRC.
- H+ + NADPH + trans-octadec-2-enoyl-CoA -> stearoyl-CoA + NADP(+) in the endoplasmic reticulum membrane. trans-2-enoyl-CoA reductase (n-C18:0CoA) (EC 1.3.1.93), encoded by C5DPP5_ZYGRC.
- stearoyl-CoA + AMP + diphosphate -> CoA + ATP + stearate in the endoplasmic reticulum membrane. fatty-acid--CoA ligase (octadecanoate), ER membrane (reversible) (EC 6.2.1.3), encoded by C5DYF9_ZYGRC.
- CoA + ATP + stearate -> stearoyl-CoA + AMP + diphosphate in the endoplasmic reticulum membrane. fatty-acid--CoA ligase (octadecanoate), ER membrane (EC 6.2.1.3), encoded by C5DYF9_ZYGRC.
- malonyl-CoA [endoplasmic reticulum membrane] + H+ [endoplasmic reticulum membrane] + stearoyl-CoA [endoplasmic reticulum membrane] + 3.8052e-05 prot_C5DRC9 [cytoplasm] -> CO2 [endoplasmic reticulum membrane] + CoA [endoplasmic reticulum membrane] + 3-oxoicosanoyl-CoA [endoplasmic reticulum membrane]. elongase II or III (3-oxoicosanoyl-CoA) (No1), encoded by C5DRC9_ZYGRC.
- H+ [endoplasmic reticulum membrane] + stearoyl-CoA [endoplasmic reticulum membrane] + oxygen [endoplasmic reticulum membrane] + NADH [endoplasmic reticulum membrane] + 0.00079365 prot_C5DT32 [cytoplasm] -> 2 H2O [endoplasmic reticulum membrane] + NAD [endoplasmic reticulum membrane] + oleoyl-CoA [endoplasmic reticulum membrane]. stearoyl-CoA desaturase (n-C18:0CoA -> n-C18:1CoA), ER membrane (No1), encoded by C5DT32_ZYGRC.
- oleoyl-CoA + AMP + diphosphate -> CoA + ATP + oleate in the endoplasmic reticulum membrane. fatty-acid--CoA ligase (octadecenoate), ER membrane (reversible) (EC 6.2.1.3), encoded by C5DYF9_ZYGRC.
- CoA + ATP + oleate -> oleoyl-CoA + AMP + diphosphate in the endoplasmic reticulum membrane. fatty-acid--CoA ligase (octadecenoate), ER membrane (EC 6.2.1.3), encoded by C5DYF9_ZYGRC.
- H+ + NADPH + trans-icos-2-enoyl-CoA -> icosanoyl-CoA + NADP(+) in the endoplasmic reticulum membrane. trans-2-enoyl-CoA reductase (n-C20:0CoA) (EC 1.3.1.93), encoded by C5DPP5_ZYGRC.
- malonyl-CoA [endoplasmic reticulum membrane] + H+ [endoplasmic reticulum membrane] + icosanoyl-CoA [endoplasmic reticulum membrane] + 3.8052e-05 prot_C5DRC9 [cytoplasm] -> CO2 [endoplasmic reticulum membrane] + CoA [endoplasmic reticulum membrane] + 3-oxodocosanoyl-CoA [endoplasmic reticulum membrane]. elongase II or III (3-oxodocosanoyl-CoA) (No1), encoded by C5DRC9_ZYGRC.
- H+ + NADPH + trans-docos-2-enoyl-CoA -> docosanoyl-CoA + NADP(+) in the endoplasmic reticulum membrane. trans-2-enoyl-CoA reductase (n-C22:0CoA) (EC 1.3.1.93), encoded by C5DPP5_ZYGRC.
- malonyl-CoA [endoplasmic reticulum membrane] + H+ [endoplasmic reticulum membrane] + docosanoyl-CoA [endoplasmic reticulum membrane] + 3.8052e-05 prot_C5DRC9 [cytoplasm] -> CO2 [endoplasmic reticulum membrane] + CoA [endoplasmic reticulum membrane] + 3-oxotetracosanoyl-CoA [endoplasmic reticulum membrane]. elongase II or III (3-oxotetracosanoyl-CoA) (No1), encoded by C5DRC9_ZYGRC.
- H+ + NADPH + trans-tetracos-2-enoyl-CoA -> tetracosanoyl-CoA + NADP(+) in the endoplasmic reticulum membrane. trans-2-enoyl-CoA reductase (n-C24:0CoA) (EC 1.3.1.93), encoded by C5DPP5_ZYGRC.
- malonyl-CoA [endoplasmic reticulum membrane] + H+ [endoplasmic reticulum membrane] + tetracosanoyl-CoA [endoplasmic reticulum membrane] + 3.8052e-05 prot_C5DRC9 [cytoplasm] -> CO2 [endoplasmic reticulum membrane] + CoA [endoplasmic reticulum membrane] + 3-oxohexacosanoyl-CoA [endoplasmic reticulum membrane]. elongase III (3-oxohexacosanoyl-CoA) (No1), encoded by C5DRC9_ZYGRC.
- H+ + NADPH + trans-hexacos-2-enoyl-CoA -> NADP(+) + hexacosanoyl-CoA in the endoplasmic reticulum membrane. trans-2-enoyl-CoA reductase (n-C26:0CoA) (EC 1.3.1.93), encoded by C5DPP5_ZYGRC.
- CoA + ATP + laurate -> lauroyl-CoA + AMP + diphosphate in the endoplasmic reticulum membrane. fatty-acid--CoA ligase (dodecanoate), ER membrane (EC 6.2.1.3), encoded by C5DYF9_ZYGRC.
- lauroyl-CoA + AMP + diphosphate -> CoA + ATP + laurate in the endoplasmic reticulum membrane. fatty-acid--CoA ligase (dodecanoate), ER membrane (reversible) (EC 6.2.1.3), encoded by C5DYF9_ZYGRC.
- CoA + ATP + laurate -> diphosphate + AMP + lauroyl-CoA in the lipid particle. fatty-acid--CoA ligase (dodecanoate), lipid particle (EC 6.2.1.3), encoded by C5DYF9_ZYGRC.
- diphosphate + AMP + lauroyl-CoA -> CoA + ATP + laurate in the lipid particle. fatty-acid--CoA ligase (dodecanoate), lipid particle (reversible) (EC 6.2.1.3), encoded by C5DYF9_ZYGRC.
- CoA + ATP + myristate -> diphosphate + AMP + myristoyl-CoA in the lipid particle. fatty-acid--CoA ligase (tetradecanoate), lipid particle (EC 6.2.1.3), encoded by C5DYF9_ZYGRC.
- diphosphate + AMP + myristoyl-CoA -> CoA + ATP + myristate in the lipid particle. fatty-acid--CoA ligase (tetradecanoate), lipid particle (reversible) (EC 6.2.1.3), encoded by C5DYF9_ZYGRC.
- CoA + ATP + palmitate -> diphosphate + AMP + palmitoyl-CoA in the lipid particle. fatty-acid--CoA ligase (hexadecanoate), lipid particle (EC 6.2.1.3), encoded by C5DYF9_ZYGRC.
- diphosphate + AMP + palmitoyl-CoA -> CoA + ATP + palmitate in the lipid particle. fatty-acid--CoA ligase (hexadecanoate), lipid particle (reversible) (EC 6.2.1.3), encoded by C5DYF9_ZYGRC.
- CoA + ATP + palmitoleate -> diphosphate + AMP + palmitoleoyl-CoA(4-) in the lipid particle. fatty-acid--CoA ligase (hexadecenoate), lipid particle (EC 6.2.1.3), encoded by C5DYF9_ZYGRC.
- diphosphate + AMP + palmitoleoyl-CoA(4-) -> CoA + ATP + palmitoleate in the lipid particle. fatty-acid--CoA ligase (hexadecenoate), lipid particle (reversible) (EC 6.2.1.3), encoded by C5DYF9_ZYGRC.
- CoA + ATP + stearate -> diphosphate + AMP + stearoyl-CoA in the lipid particle. fatty-acid--CoA ligase (octadecanoate), lipid particle (EC 6.2.1.3), encoded by C5DYF9_ZYGRC.
- diphosphate + AMP + stearoyl-CoA -> CoA + ATP + stearate in the lipid particle. fatty-acid--CoA ligase (octadecanoate), lipid particle (reversible) (EC 6.2.1.3), encoded by C5DYF9_ZYGRC.
- CoA + ATP + oleate -> diphosphate + AMP + oleoyl-CoA in the lipid particle. fatty-acid--CoA ligase (octadecenoate), lipid particle (EC 6.2.1.3), encoded by C5DYF9_ZYGRC.
- diphosphate + AMP + oleoyl-CoA -> CoA + ATP + oleate in the lipid particle. fatty-acid--CoA ligase (octadecenoate), lipid particle (reversible) (EC 6.2.1.3), encoded by C5DYF9_ZYGRC.
- ATP + CoA + palmitoleate -> AMP + diphosphate + palmitoleoyl-CoA(4-) in the peroxisome. fatty-acid--CoA ligase (hexadecenoate), peroxisome (EC 6.2.1.3), encoded by C5DWJ0_ZYGRC.
- oxygen + palmitoleoyl-CoA(4-) -> hydrogen peroxide + trans-2,cis-9-hexadecadienoyl-CoA in the peroxisome. acyl-CoA oxidase (palmitoleoyl-CoA) (EC 1.3.3.6), encoded by C5E4S2_ZYGRC.
- AMP + diphosphate + palmitoleoyl-CoA(4-) -> ATP + CoA + palmitoleate in the peroxisome. fatty-acid--CoA ligase (hexadecenoate), peroxisome (reversible) (EC 6.2.1.3), encoded by C5DWJ0_ZYGRC.
- ATP + CoA + oleate -> AMP + diphosphate + oleoyl-CoA in the peroxisome. fatty-acid--CoA ligase (octadecenoate), peroxisome (EC 6.2.1.3), encoded by C5DWJ0_ZYGRC.
- oleoyl-CoA + oxygen -> hydrogen peroxide + trans-2,cis-9-octadecadienoyl-CoA in the peroxisome. acyl-CoA oxidase (oleoyl-CoA) (EC 1.3.3.6), encoded by C5E4S2_ZYGRC.
- AMP + diphosphate + oleoyl-CoA -> ATP + CoA + oleate in the peroxisome. fatty-acid--CoA ligase (octadecenoate), peroxisome (reversible) (EC 6.2.1.3), encoded by C5DWJ0_ZYGRC.
- ATP + CoA + arachidate -> AMP + diphosphate + icosanoyl-CoA in the cell envelope. fatty-acid--CoA ligase (arachidate), cell envelope (EC 6.2.1.3), encoded by C5DYF9_ZYGRC.
- AMP + diphosphate + icosanoyl-CoA -> ATP + CoA + arachidate in the cell envelope. fatty-acid--CoA ligase (arachidate), cell envelope (reversible) (EC 6.2.1.3), encoded by C5DYF9_ZYGRC.
- ATP + CoA + behenate -> AMP + diphosphate + docosanoyl-CoA in the cell envelope. fatty-acid--CoA ligase (behenate), cell envelope (EC 6.2.1.3), encoded by C5DYF9_ZYGRC.
- AMP + diphosphate + docosanoyl-CoA -> ATP + CoA + behenate in the cell envelope. fatty-acid--CoA ligase (behenate), cell envelope (reversible) (EC 6.2.1.3), encoded by C5DYF9_ZYGRC.
- ATP + CoA + lignoceric acid -> AMP + diphosphate + tetracosanoyl-CoA in the cell envelope. fatty-acid--CoA ligase (lignoceric acid), cell envelope (EC 6.2.1.3), encoded by C5DYF9_ZYGRC.
- AMP + diphosphate + tetracosanoyl-CoA -> ATP + CoA + lignoceric acid in the cell envelope. fatty-acid--CoA ligase (lignoceric acid), cell envelope (reversible) (EC 6.2.1.3), encoded by C5DYF9_ZYGRC.
- ATP + CoA + cerotic acid -> AMP + diphosphate + hexacosanoyl-CoA in the cell envelope. fatty-acid--CoA ligase (cerotic acid), cell envelope (EC 6.2.1.3), encoded by C5DYF9_ZYGRC.
- AMP + diphosphate + hexacosanoyl-CoA -> ATP + CoA + cerotic acid in the cell envelope. fatty-acid--CoA ligase (cerotic acid), cell envelope (reversible) (EC 6.2.1.3), encoded by C5DYF9_ZYGRC.
- (S)-3-hydroxytetradecanoyl-CoA [endoplasmic reticulum membrane] + 1.382e-10 prot_C5E0T0 [cytoplasm] -> H2O [endoplasmic reticulum membrane] + trans-tetradec-2-enoyl-CoA [endoplasmic reticulum membrane]. B-hydroxyacyl-CoA dehydratase (trans-tetradec-2-enoyl-CoA) (No1), encoded by C5E0T0_ZYGRC.
- H2O [endoplasmic reticulum membrane] + trans-tetradec-2-enoyl-CoA [endoplasmic reticulum membrane] + 1.382e-10 prot_C5E0T0 [cytoplasm] -> (S)-3-hydroxytetradecanoyl-CoA [endoplasmic reticulum membrane]. B-hydroxyacyl-CoA dehydratase (trans-tetradec-2-enoyl-CoA) (reversible) (No1), encoded by C5E0T0_ZYGRC.
- (S)-3-hydroxypalmitoyl-CoA [endoplasmic reticulum membrane] + 1.382e-10 prot_C5E0T0 [cytoplasm] -> H2O [endoplasmic reticulum membrane] + trans-hexadec-2-enoyl-CoA [endoplasmic reticulum membrane]. B-hydroxyacyl-CoA dehydratase (trans-hexadec-2-enoyl-CoA) (No1), encoded by C5E0T0_ZYGRC.
- H2O [endoplasmic reticulum membrane] + trans-hexadec-2-enoyl-CoA [endoplasmic reticulum membrane] + 1.382e-10 prot_C5E0T0 [cytoplasm] -> (S)-3-hydroxypalmitoyl-CoA [endoplasmic reticulum membrane]. B-hydroxyacyl-CoA dehydratase (trans-hexadec-2-enoyl-CoA) (reversible) (No1), encoded by C5E0T0_ZYGRC.
- 3-hydroxyoctadecanoyl-CoA [endoplasmic reticulum membrane] + 1.382e-10 prot_C5E0T0 [cytoplasm] -> H2O [endoplasmic reticulum membrane] + trans-octadec-2-enoyl-CoA [endoplasmic reticulum membrane]. B-hydroxyacyl-CoA dehydratase (trans-octadec-2-enoyl-CoA) (No1), encoded by C5E0T0_ZYGRC.
- H2O [endoplasmic reticulum membrane] + trans-octadec-2-enoyl-CoA [endoplasmic reticulum membrane] + 1.382e-10 prot_C5E0T0 [cytoplasm] -> 3-hydroxyoctadecanoyl-CoA [endoplasmic reticulum membrane]. B-hydroxyacyl-CoA dehydratase (trans-octadec-2-enoyl-CoA) (reversible) (No1), encoded by C5E0T0_ZYGRC.
- 3-hydroxyicosanoyl-CoA [endoplasmic reticulum membrane] + 1.382e-10 prot_C5E0T0 [cytoplasm] -> H2O [endoplasmic reticulum membrane] + trans-icos-2-enoyl-CoA [endoplasmic reticulum membrane]. B-hydroxyacyl-CoA dehydratase (trans-icos-2-enoyl-CoA) (No1), encoded by C5E0T0_ZYGRC.
- H2O [endoplasmic reticulum membrane] + trans-icos-2-enoyl-CoA [endoplasmic reticulum membrane] + 1.382e-10 prot_C5E0T0 [cytoplasm] -> 3-hydroxyicosanoyl-CoA [endoplasmic reticulum membrane]. B-hydroxyacyl-CoA dehydratase (trans-icos-2-enoyl-CoA) (reversible) (No1), encoded by C5E0T0_ZYGRC.
- 3-hydroxydocosanoyl-CoA [endoplasmic reticulum membrane] + 1.382e-10 prot_C5E0T0 [cytoplasm] -> H2O [endoplasmic reticulum membrane] + trans-docos-2-enoyl-CoA [endoplasmic reticulum membrane]. B-hydroxyacyl-CoA dehydratase (trans-docos-2-enoyl-CoA) (No1), encoded by C5E0T0_ZYGRC.
- H2O [endoplasmic reticulum membrane] + trans-docos-2-enoyl-CoA [endoplasmic reticulum membrane] + 1.382e-10 prot_C5E0T0 [cytoplasm] -> 3-hydroxydocosanoyl-CoA [endoplasmic reticulum membrane]. B-hydroxyacyl-CoA dehydratase (trans-docos-2-enoyl-CoA) (reversible) (No1), encoded by C5E0T0_ZYGRC.
- 3-hydroxytetracosanoyl-CoA [endoplasmic reticulum membrane] + 1.382e-10 prot_C5E0T0 [cytoplasm] -> H2O [endoplasmic reticulum membrane] + trans-tetracos-2-enoyl-CoA [endoplasmic reticulum membrane]. B-hydroxyacyl-CoA dehydratase (trans-tetracos-2-enoyl-CoA) (No1), encoded by C5E0T0_ZYGRC.
- H2O [endoplasmic reticulum membrane] + trans-tetracos-2-enoyl-CoA [endoplasmic reticulum membrane] + 1.382e-10 prot_C5E0T0 [cytoplasm] -> 3-hydroxytetracosanoyl-CoA [endoplasmic reticulum membrane]. B-hydroxyacyl-CoA dehydratase (trans-tetracos-2-enoyl-CoA) (reversible) (No1), encoded by C5E0T0_ZYGRC.
- (S)-3-hydroxyhexacosanoyl-CoA [endoplasmic reticulum membrane] + 1.382e-10 prot_C5E0T0 [cytoplasm] -> H2O [endoplasmic reticulum membrane] + trans-hexacos-2-enoyl-CoA [endoplasmic reticulum membrane]. B-hydroxyacyl-CoA dehydratase (trans-hexacos-2-enoyl-CoA) (No1), encoded by C5E0T0_ZYGRC.
- H2O [endoplasmic reticulum membrane] + trans-hexacos-2-enoyl-CoA [endoplasmic reticulum membrane] + 1.382e-10 prot_C5E0T0 [cytoplasm] -> (S)-3-hydroxyhexacosanoyl-CoA [endoplasmic reticulum membrane]. B-hydroxyacyl-CoA dehydratase (trans-hexacos-2-enoyl-CoA) (reversible) (No1), encoded by C5E0T0_ZYGRC.

Genes: C5DSG5_ZYGRC, C5DPE5_ZYGRC, C5DVR9_ZYGRC, C5DXL1_ZYGRC, C5E4S2_ZYGRC, C5DWJ0_ZYGRC, C5E4J9_ZYGRC, C5DPJ7_ZYGRC, C5DPP5_ZYGRC, C5DYF9_ZYGRC, C5DS17_ZYGRC, C5E4P6_ZYGRC, C5DRC9_ZYGRC, C5E0T0_ZYGRC, C5DT32_ZYGRC

Subsystem: Fatty acid metabolism